A KEGG organism pathway
Organism: Silicimonas algicola (Prokaryotes > Bacteria > Alphaproteobacteria > Silicimonas)
The steps and any description are KEGG's general ones. This genome's genes are matched to them by orthology.

Reactions:
- di-trans,poly-cis-Undecaprenyl diphosphate => di-trans,poly-cis-Undecaprenyl phosphate. di-trans,poly-cis-Undecaprenyl diphosphate + H2O <=> di-trans,poly-cis-Undecaprenyl phosphate + Orthophosphate (R05627, EC 3.6.1.27). Catalysed by undecaprenyl-diphosphatase: EF888_20795.

The pathway described above: Teichoic acid biosynthesis - Silicimonas algicola
KEGG pathway salo00552
Class: Metabolism > Glycan biosynthesis and metabolism

Teichoic acids (TAs) are a class of cell surface glycopolymers found in the cell wall of Gram-positive bacteria. They are anionic polymers consisting of glycerol phosphate (GroP) or ribitol phosphate (RboP) repeat units linked by phosphodiester bonds. There are two types of teichoic acids: wall teichoic acid (WTA), which is attached to peptidoglycan by a disaccharide linkage unit, and lipoteichoic acid (LTA), which is attached to the plasma membrane by the Glc-DAG anchor. The repat units of both WTA and LTA may further be modified by glycosyl residues and/or D-alanine esters, generating structural variations.
